# Ether lipid metabolism - Pseudomonas protegens Pf-5
KEGG pathway pfl00565
Organism: Pseudomonas protegens Pf-5 (Prokaryotes > Bacteria > other Gammaproteobacteria > Pseudomonas)
Derived from the reference map by orthology, which does not show that the pathway is active here.
Class: Metabolism > Lipid metabolism

Reactions
  1-(1-Alkenyl)-sn-glycero-3-phosphocholine => sn-Glycero-3-phosphocholine. 1-(1-Alkenyl)-sn-glycero-3-phosphocholine + H2O <=> Aldehyde + sn-Glycero-3-phosphocholine (R02745, EC 3.3.2.2). Catalysed by alkenylglycerophosphocholine hydrolase: PFL_4925.
  sn-Glycero-3-phosphoethanolamine => 1-(1-Alkenyl)-sn-glycero-3-phosphoethanolamine. 1-(1-Alkenyl)-sn-glycero-3-phosphoethanolamine + H2O <=> Aldehyde + sn-Glycero-3-phosphoethanolamine (R03415, EC 3.3.2.2). Catalysed by alkenylglycerophosphocholine hydrolase: PFL_4925.
  O-1-Alk-1-enyl-2-acyl-sn-glycero-3-phosphoethanolamine => 1-Alkenyl-2-acylglycerol. O-1-Alk-1-enyl-2-acyl-sn-glycero-3-phosphoethanolamine + H2O <=> 1-Alkenyl-2-acylglycerol + Ethanolamine phosphate (R07381, EC 3.1.4.3). Catalysed by phospholipase C: PFL_3126.
  Acylglycerone phosphate => O-Alkylglycerone phosphate. Acylglycerone phosphate + Long-chain alcohol <=> O-Alkylglycerone phosphate + Long-chain acid anion (R04311, EC 2.5.1.26). Catalysed by alkyldihydroxyacetonephosphate synthase: PFL_2767.
